IMP biosynthesis via de novo pathway in Nocardia veterana

Class: Purine metabolism. Proteins placed by automatic annotation (unreviewed entries).

Sub-pathway: IMP from 5-formamido-1-(5-phospho-D-ribosyl)imidazole-4-carboxamide
Step 1 of 1: IMP cyclohydrolase (EC 3.5.4.10); phosphoribosylaminoimidazolecarboxamide formyltransferase (EC 2.1.2.3). Genes: purH (HGA07_04890, A0A7X6LUT1)
  IMP + H2O = 5-formamido-1-(5-phospho-D-ribosyl)imidazole-4-carboxamide [RHEA:18445]
  (6R)-10-formyltetrahydrofolate + 5-amino-1-(5-phospho-beta-D-ribosyl)imidazole-4-carboxamide = 5-formamido-1-(5-phospho-D-ribosyl)imidazole-4-carboxamide + (6S)-5,6,7,8-tetrahydrofolate [RHEA:22192]

Sub-pathway: N(1)-(5-phospho-D-ribosyl)glycinamide from 5-phospho-alpha-D-ribose 1-diphosphate
Step 1 of 2: amidophosphoribosyltransferase (EC 2.4.2.14). Genes: purF (HGA07_00855, A0A7X6RFK7)
  5-phospho-beta-D-ribosylamine + L-glutamate + diphosphate = 5-phospho-alpha-D-ribose 1-diphosphate + L-glutamine + H2O [RHEA:14905]
Step 2 of 2: phosphoribosylamine--glycine ligase (EC 6.3.4.13). Genes: purD (HGA07_01000, A0A7X6RFQ1)
  5-phospho-beta-D-ribosylamine + glycine + ATP = N(1)-(5-phospho-beta-D-ribosyl)glycinamide + ADP + phosphate + H(+) [RHEA:17453]

Sub-pathway: N(2)-formyl-N(1)-(5-phospho-D-ribosyl)glycinamide from N(1)-(5-phospho-D-ribosyl)glycinamide (10-formyl THF route)
Step 1 of 1: phosphoribosylglycinamide formyltransferase 1 (EC 2.1.2.2). Genes: purN (HGA07_04895, A0A7X6LVL8)
  N(1)-(5-phospho-beta-D-ribosyl)glycinamide + (6R)-10-formyltetrahydrofolate = N(2)-formyl-N(1)-(5-phospho-beta-D-ribosyl)glycinamide + (6S)-5,6,7,8-tetrahydrofolate + H(+) [RHEA:15053]

Sub-pathway: 5-amino-1-(5-phospho-D-ribosyl)imidazole from N(2)-formyl-N(1)-(5-phospho-D-ribosyl)glycinamide
Step 1 of 2: phosphoribosylformylglycinamidine synthase (EC 6.3.5.3). Genes: purL (HGA07_00885, A0A7X6LTC1), purS (HGA07_00925, A0A7X6RFP4)
  N(2)-formyl-N(1)-(5-phospho-beta-D-ribosyl)glycinamide + L-glutamine + ATP + H2O = 2-formamido-N(1)-(5-O-phospho-beta-D-ribosyl)acetamidine + L-glutamate + ADP + phosphate + H(+) [RHEA:17129]
Step 1 of 2: phosphoribosylformylglycinamidine synthase (EC 6.3.5.3); glutaminase (EC 3.5.1.2). Genes: purQ (HGA07_00920, A0A7X6RFT3)
  N(2)-formyl-N(1)-(5-phospho-beta-D-ribosyl)glycinamide + L-glutamine + ATP + H2O = 2-formamido-N(1)-(5-O-phospho-beta-D-ribosyl)acetamidine + L-glutamate + ADP + phosphate + H(+) [RHEA:17129]
  L-glutamine + H2O = L-glutamate + NH4(+) [RHEA:15889]
Step 2 of 2: phosphoribosylformylglycinamidine cyclo-ligase (EC 6.3.3.1). Genes: purM (HGA07_00840, A0A7X6RG66)
  2-formamido-N(1)-(5-O-phospho-beta-D-ribosyl)acetamidine + ATP = 5-amino-1-(5-phospho-beta-D-ribosyl)imidazole + ADP + phosphate + H(+) [RHEA:23032]

Sub-pathway: 5-amino-1-(5-phospho-D-ribosyl)imidazole-4-carboxylate from 5-amino-1-(5-phospho-D-ribosyl)imidazole (N5-CAIR route)
Step 1 of 2: 5-(carboxyamino)imidazole ribonucleotide synthase (EC 6.3.4.18). Genes: purK (HGA07_12350, A0A7X6LYB2)
  5-amino-1-(5-phospho-beta-D-ribosyl)imidazole + hydrogencarbonate + ATP = 5-carboxyamino-1-(5-phospho-D-ribosyl)imidazole + ADP + phosphate + 2 H(+) [RHEA:19317]
Step 2 of 2: 5-(carboxyamino)imidazole ribonucleotide mutase (EC 5.4.99.18). Genes: purE (HGA07_12345, A0A7X6LXE7)
  5-carboxyamino-1-(5-phospho-D-ribosyl)imidazole + H(+) = 5-amino-1-(5-phospho-D-ribosyl)imidazole-4-carboxylate [RHEA:13193]

Sub-pathway: 5-amino-1-(5-phospho-D-ribosyl)imidazole-4-carboxamide from 5-amino-1-(5-phospho-D-ribosyl)imidazole-4-carboxylate
Step 1 of 2: phosphoribosylaminoimidazolesuccinocarboxamide synthase (EC 6.3.2.6). Genes: purC (HGA07_27085, A0A7X6M4M4)
  5-amino-1-(5-phospho-D-ribosyl)imidazole-4-carboxylate + L-aspartate + ATP = (2S)-2-[5-amino-1-(5-phospho-beta-D-ribosyl)imidazole-4-carboxamido]succinate + ADP + phosphate + 2 H(+) [RHEA:22628]
Step 2 of 2: adenylosuccinate lyase (EC 4.3.2.2). Genes: HGA07_00980 (A0A7X6LTJ0)
  N(6)-(1,2-dicarboxyethyl)-AMP = fumarate + AMP [RHEA:16853]
  (2S)-2-[5-amino-1-(5-phospho-beta-D-ribosyl)imidazole-4-carboxamido]succinate = 5-amino-1-(5-phospho-beta-D-ribosyl)imidazole-4-carboxamide + fumarate [RHEA:23920]

Sub-pathway: formate from 10-formyl-5,6,7,8-tetrahydrofolate
Step 1 of 1: formyltetrahydrofolate deformylase (EC 3.5.1.10). Genes: purU (HGA07_25805, A0A7X6RK99)
  (6R)-10-formyltetrahydrofolate + H2O = (6S)-5,6,7,8-tetrahydrofolate + formate + H(+) [RHEA:19833]
